3,5-dimethoxytoluene biosynthesis

Organism: Musa balbisiana
Source: MbalbisianaCyc enzyme list, placed on PMN pathways by enzyme name (computationally predicted pathway/genome database)

Reaction steps:
1. S-adenosyl-L-methionine + orcinol => H+ + 3-methoxy 5 hydroxytoluene + S-adenosyl-L-homocysteine (EC 2.1.1.6; RXN-9017)
   enzyme: orcinol O-methyltransferase, encoded by ITC1587_BCHRUN_RANDOM_G36270
2. S-adenosyl-L-methionine + 3-methoxy 5 hydroxytoluene => H+ + 3,5-dimethoxytoluene + S-adenosyl-L-homocysteine (EC 2.1.1.-; RXN-9018)
   enzyme: 3-methoxy-5-hydroxytoluene O-methyltransferase, encoded by ITC1587_BCHRUN_RANDOM_G36270

Genes (1): ITC1587_BCHRUN_RANDOM_G36270

Identifier: PWY-7076
Synonyms: DMT biosynthesis
Pathway class: Aromatic Compound Biosynthesis; Aroma Compound Biosynthesis
Expected taxonomic range: Spermatophyta
Expected taxonomic range: Spermatophyta
References: PMID 12123815, 16233496, 12177504, 16361520, 18413608

Summary (from the reference record of this pathway):
Research in floral scent has been intensified over the last few decades indicating its importance for biological (pollination, defense), economical (perfume) and breeding (ornamental plants) purposes. Currently, 1719 volatile compounds involved in emitting floral scent comprising 991 species from 90 families and 38 orders have been listed. Amongst them roses with more than 25.000 cultivars make up an important part and research on scent, color and durability has shed some light on the biosynthesis of the main scents found in roses [PMID 12123815] [PMID 16233496] [PMID 12177504]. Modern roses have been derived from European and Chinese roses, all of them being different in the chemical compounds they emit as scent. Chinese roses produce aromatic compounds such as 3,5-dimethoxytoluene (DMT) (this pathway) and 1,3,5-trimethoxybenzene (TMB) (see 1,3,5-trimethoxybenzene biosynthesis) whereas European roses predominantly emit 2-phenylethanol (see phenylethanol biosynthesis) and monoterpenes. In modern roses as a result of a long and intensive history of breeding, both 1,3,5-trimethoxybenzene and 3,5-dimethoxytoluene occur emanating the typical "tea aroma' scent [PMID 16361520] [PMID 18413608]. A number of O-methyltransferases have been identified which catalyze in vitro the two steps of the DMT pathway. It has been demonstrated that in dependence of the availability of substrates the orcinol O-methyltransferases (OOMT's) carry out steps in both DMT- and 1,3,5-trimethoxybenzene biosynthesis which underlines their enzymatic multifunctionality. Based upon the different catalytic properties of OOMT1 and OOMT2 from Rose x hybrid [PMID 12177504] the sequential methylation of orcinol to 3,5-dimethoxytoluene could be demonstrated. Interestingly, only a single amino acid polymorphism in the phenolic substrate binding site seems to be responsible for the different catalytic efficiency of OMT1 and OMT2 towards their preferred substrates [PMID 18413608]. Other orcinol O-methyltransferases were involved in the formation of 3-methoxy-5-hydroxytoluene (this pathway) as well as in the formation of 3,5-dimethoxyphenol (see 1,3,5-trimethoxybenzene biosynthesis) [PMID 12123815] indicating their possible involvement in both pathways.
